Butanoate metabolism in Cohnella phaseoli

Class: Lipid metabolism. Proteins placed by automatic annotation (unreviewed entries).

Other members. Genes: DFP98_12668 (A0A3D9INP7)
